A KEGG organism pathway
Organism: Microbacterium oleivorans (Prokaryotes > Bacteria > Actinomycetota > Microbacterium)
Genes are placed on KEGG's reference pathway by orthology. The organism may not use every step.

## Reaction sequence 1
Step 1: UDP => dUDP. dUDP + Thioredoxin disulfide + H2O <=> Thioredoxin + UDP (R02018, EC 1.17.4.1). Catalysed by ribonucleoside-diphosphate reductase alpha chain: nrdE1 (BWL13_01898); ribonucleoside-diphosphate reductase beta chain: nrdF2 (BWL13_01897).
Step 2: dUDP <=> dUTP. ATP + dUDP <=> ADP + dUTP (R02331, EC 2.7.4.6). Catalysed by nucleoside-diphosphate kinase: ndkA (BWL13_01179).
Step 3: dUTP => dUMP. dUTP + H2O <=> dUMP + Diphosphate (R02100, EC 3.6.1.23). Catalysed by dUTP diphosphatase: dut (BWL13_01339).
Step 4: dUMP => dTMP. 5,10-Methylenetetrahydrofolate + dUMP + NADPH + H+ <=> Tetrahydrofolate + dTMP + NADP+ (R06613, EC 2.1.1.148). Catalysed by thymidylate synthase (FAD): thyX (BWL13_00924).
Step 5: dTMP => dTDP. ATP + dTMP <=> ADP + dTDP (R02094, EC 2.7.4.9). Catalysed by dTMP kinase: tmk (BWL13_00787).
Step 6: dTDP <=> dTTP. ATP + dTDP <=> ADP + dTTP (R02093, EC 2.7.4.6). Catalysed by nucleoside-diphosphate kinase: ndkA.

## Reaction sequence 2
Step 1: UMP <=> UDP. ATP + UMP <=> ADP + UDP (R00158, EC 2.7.4.22). Catalysed by uridylate kinase: pyrH (BWL13_01515).
Step 2: UDP <=> UTP. ATP + UDP <=> ADP + UTP (R00156, EC 2.7.4.6). Catalysed by nucleoside-diphosphate kinase: ndkA.
Step 3: UTP => CTP. ATP + UTP + Ammonia <=> ADP + Orthophosphate + CTP (R00571, EC 6.3.4.2). Catalysed by CTP synthase: pyrG (BWL13_00990). Alternatively: ATP + UTP + L-Glutamine + H2O <=> ADP + Orthophosphate + CTP + L-Glutamate (R00573, EC 6.3.4.2). Catalysed by CTP synthase: pyrG.
Step 4: CTP <=> CDP. ATP + CDP <=> ADP + CTP (R00570, EC 2.7.4.6). Catalysed by nucleoside-diphosphate kinase: ndkA.

## Reaction sequence 3
Step 1: ADP => dADP. dADP + Thioredoxin disulfide + H2O <=> Thioredoxin + ADP (R02017, EC 1.17.4.1). Catalysed by ribonucleoside-diphosphate reductase alpha chain: nrdE1; ribonucleoside-diphosphate reductase beta chain: nrdF2.
Step 2: dADP => dATP. ATP + dADP <=> ADP + dATP (R01137, EC 2.7.4.6). Catalysed by nucleoside-diphosphate kinase: ndkA.
Step 3: New starting compound: GDP => dGDP. dGDP + Thioredoxin disulfide + H2O <=> GDP + Thioredoxin (R02019, EC 1.17.4.1). Catalysed by ribonucleoside-diphosphate reductase alpha chain: nrdE1; ribonucleoside-diphosphate reductase beta chain: nrdF2.
Step 4: dGDP => dGTP. ATP + dGDP <=> ADP + dGTP (R01857, EC 2.7.4.6). Catalysed by nucleoside-diphosphate kinase: ndkA.
Step 5: New starting compound: CDP => dCDP. dCDP + Thioredoxin disulfide + H2O <=> Thioredoxin + CDP (R02024, EC 1.17.4.1). Catalysed by ribonucleoside-diphosphate reductase alpha chain: nrdE1; ribonucleoside-diphosphate reductase beta chain: nrdF2.
Step 6: dCDP <=> dCTP. ATP + dCDP <=> ADP + dCTP (R02326, EC 2.7.4.6). Catalysed by nucleoside-diphosphate kinase: ndkA.
Step 7: New starting compound: UDP => dUDP. Reaction R02018 (nrdE1, nrdF2), as in step 1 of reaction sequence 1.
Step 8: dUDP <=> dUTP. Reaction R02331 (ndkA), as in step 2 of reaction sequence 1.

## Reaction sequence 4
Step 1: L-Glutamine => Carbamoyl phosphate. 2 ATP + L-Glutamine + HCO3- + H2O <=> 2 ADP + Orthophosphate + L-Glutamate + Carbamoyl phosphate (R00575, EC 6.3.5.5). Catalysed by carbamoyl-phosphate synthase large subunit: carB (BWL13_01405); carbamoyl-phosphate synthase small subunit: carA (BWL13_01404).
Step 2: Carbamoyl phosphate => N-Carbamoyl-L-aspartate. Carbamoyl phosphate + L-Aspartate <=> Orthophosphate + N-Carbamoyl-L-aspartate (R01397, EC 2.1.3.2). Catalysed by aspartate carbamoyltransferase catalytic subunit: pyrB (BWL13_01401).
Step 3: N-Carbamoyl-L-aspartate <=> (S)-Dihydroorotate. (S)-Dihydroorotate + H2O <=> N-Carbamoyl-L-aspartate (R01993, EC 3.5.2.3). Catalysed by dihydroorotase: pyrC (BWL13_01402).
Step 4: (S)-Dihydroorotate <=> Orotate. (S)-Dihydroorotate + Quinone <=> Orotate + Hydroquinone (R01868, EC 1.3.5.2). Catalysed by dihydroorotate dehydrogenase: pyrD (BWL13_01063).
Step 5: Orotate + 5-Phospho-alpha-D-ribose 1-diphosphate <=> Orotidine 5'-phosphate. Orotidine 5'-phosphate + Diphosphate <=> Orotate + 5-Phospho-alpha-D-ribose 1-diphosphate (R01870, EC 2.4.2.10). Catalysed by orotate phosphoribosyltransferase: pyrE_2 (BWL13_02686).
Step 6: Orotidine 5'-phosphate => UMP. Orotidine 5'-phosphate <=> UMP + CO2 (R00965, EC 4.1.1.23). Catalysed by orotidine-5'-phosphate decarboxylase: pyrF (BWL13_01406).

## Further reactions
* Uracil => UMP. UMP + Diphosphate <=> Uracil + 5-Phospho-alpha-D-ribose 1-diphosphate (R00966, EC 2.4.2.9). Catalysed by uracil phosphoribosyltransferase: upp (BWL13_00555); pyrimidine operon attenuation protein / uracil phosphoribosyltransferase: pyrR (BWL13_01400).
* UMP => Uridine. UMP + H2O <=> Uridine + Orthophosphate (R00963, EC 3.1.3.5). Catalysed by 5'-nucleotidase: BWL13_01211, yhcR_2 (BWL13_01249), yhcR_1 (BWL13_01212), yhcR_3 (BWL13_02551); 5'-nucleotidase: nagD (BWL13_00726).
* dUMP => dUDP. ATP + dUMP <=> ADP + dUDP (R02098, EC 2.7.4.9). Catalysed by dTMP kinase: tmk.
* dUMP => Deoxyuridine. dUMP + H2O <=> Deoxyuridine + Orthophosphate (R02102, EC 3.1.3.5). Catalysed by 5'-nucleotidase: BWL13_01211, yhcR_2, yhcR_1, yhcR_3; 5'-nucleotidase: nagD.
* Deoxyuridine => dUMP. ATP + Deoxyuridine <=> ADP + dUMP (R02099, EC 2.7.1.21). Catalysed by thymidine kinase: tdk (BWL13_00771).
* Deoxyuridine <=> Uracil. Deoxyuridine + Orthophosphate <=> Uracil + 2-Deoxy-D-ribose 1-phosphate (R02484, EC 2.4.2.4). Catalysed by thymidine phosphorylase: deoA (BWL13_02235).
* dTMP => Thymidine. dTMP + H2O <=> Thymidine + Orthophosphate (R01569, EC 3.1.3.5). Catalysed by 5'-nucleotidase: BWL13_01211, yhcR_2, yhcR_1, yhcR_3; 5'-nucleotidase: nagD.
* Thymidine => dTMP. ATP + Thymidine <=> ADP + dTMP (R01567, EC 2.7.1.21). Catalysed by thymidine kinase: tdk.
* Thymidine <=> Thymine + 2-Deoxy-D-ribose 1-phosphate. Thymidine + Orthophosphate <=> Thymine + 2-Deoxy-D-ribose 1-phosphate (R01570, EC 2.4.2.4). Catalysed by thymidine phosphorylase: deoA.
* dTTP => dTMP. dTTP + H2O <=> dTMP + Diphosphate (R11323, EC 3.6.1.-). Catalysed by nucleoside triphosphate pyrophosphatase: BWL13_02217.
* UTP => UMP. UTP + H2O <=> UMP + Diphosphate (R00662, EC 3.6.1.-). Catalysed by nucleoside triphosphate pyrophosphatase: BWL13_02217.
* CTP => CMP. CTP + H2O <=> CMP + Diphosphate (R00515, EC 3.6.1.-). Catalysed by nucleoside triphosphate pyrophosphatase: BWL13_02217.
* CMP => Cytidine. CMP + H2O <=> Cytidine + Orthophosphate (R00511, EC 3.1.3.5). Catalysed by 5'-nucleotidase: BWL13_01211, yhcR_2, yhcR_1, yhcR_3; 5'-nucleotidase: nagD.
* CMP <=> CDP. ATP + CMP <=> ADP + CDP (R00512, EC 2.7.4.25). Catalysed by CMP/dCMP kinase: cmk_1 (BWL13_00998).
* dCMP => Deoxycytidine. dCMP + H2O <=> Deoxycytidine + Orthophosphate (R01664, EC 3.1.3.5). Catalysed by 5'-nucleotidase: BWL13_01211, yhcR_2, yhcR_1, yhcR_3; 5'-nucleotidase: nagD.
* dCMP <=> dCDP. ATP + dCMP <=> ADP + dCDP (R01665, EC 2.7.4.25). Catalysed by CMP/dCMP kinase: cmk_1.
* 2'-Deoxy-5-hydroxymethylcytidine-5'-diphosphate => 2'-Deoxy-5-hydroxymethylcytidine-5'-triphosphate. 2'-Deoxy-5-hydroxymethylcytidine-5'-diphosphate + ATP <=> 2'-Deoxy-5-hydroxymethylcytidine-5'-triphosphate + ADP (R00139, EC 2.7.4.6). Catalysed by nucleoside-diphosphate kinase: ndkA.
* Deoxycytidine => Deoxyuridine. Deoxycytidine + H2O <=> Deoxyuridine + Ammonia (R02485, EC 3.5.4.5). Catalysed by cytidine deaminase: cdd (BWL13_02236).
* dCTP => dUTP. dCTP + H2O <=> dUTP + Ammonia (R02325, EC 3.5.4.13). Catalysed by dCTP deaminase: dcd (BWL13_02729).
* Cytidine => Uridine. Cytidine + H2O <=> Uridine + Ammonia (R01878, EC 3.5.4.5). Catalysed by cytidine deaminase: cdd.

This pathway is Pyrimidine metabolism - Microbacterium oleivorans.
KEGG pathway moo00240
Class: Metabolism > Nucleotide metabolism

## Modules complete in this genome
* Pyrimidine ribonucleotide biosynthesis, UMP => UDP/UTP,CDP/CTP (M00052)
* Deoxyribonucleotide biosynthesis, ADP/GDP/CDP/UDP => dATP/dGTP/dCTP/dUTP (M00053)
* Pyrimidine deoxyribonucleotide biosynthesis, UDP => dTTP (M00938)
